Folate biosynthesis in Ilumatobacter coccineus YM16-304

Genome GCF_000348785.1 (Actinomycetota); 5 of 9 orthologous groups present.

- FolB, Dihydroneopterin aldolase (COG1539; EC 4.1.2.25): YM304_RS08445 (WP_015441243.1, 282 aa)
- FolK, 7,8-dihydro-6-hydroxymethylpterin-pyrophosphokinase (COG0801; EC 2.7.6.3): YM304_RS08445 (WP_015441243.1, 282 aa)
- FolP, Dihydropteroate synthase (COG0294; EC 2.5.1.15): YM304_RS08460 (WP_015441246.1, 249 aa)
- FolC, Folylpolyglutamate synthase/Dihydrofolate synthase (COG0285; EC 6.3.2.12;EC 6.3.2.17): YM304_RS09180 (WP_015441394.1, 429 aa)
- FolA, Dihydrofolate reductase (COG0262; EC 1.5.1.3): YM304_RS05950 (WP_015440749.1, 189 aa)
Not found in this genome: FolE (COG0302), FolE2 (COG1469), NIF3 (COG0327), PhoA (COG1785)
